Pathway: Bacterial secretion system - Sphingomonas cannabina
KEGG pathway scab03070
Organism: Sphingomonas cannabina (Prokaryotes > Bacteria > Alphaproteobacteria > Sphingomonas)
The steps and any description are KEGG's general ones. This genome's genes are matched to them by orthology.
Class: Environmental Information Processing > Membrane transport

Genes
  sctJ (LZK98_06060): type III secretion inner membrane ring lipoprotein SctJ [K03222]
  sctR (LZK98_06110): type III secretion system export apparatus subunit SctR [K03226]
  sctS (LZK98_06115): type III secretion system export apparatus subunit SctS [K03227]
  sctT (LZK98_06120): type III secretion system export apparatus subunit SctT [K03228]
  LZK98_06085: flagellar biosynthesis protein FlhA [K03230]
  LZK98_06045: FliI/YscN family ATPase [K03224; EC 7.4.2.8]
  LZK98_07530: type II secretion system F family protein [K02455]
  gspG (LZK98_07510): type II secretion system major pseudopilin GspG [K02456]
  gspE (LZK98_07525): type II secretion system ATPase GspE [K02454; EC 7.4.2.8]
  secD (LZK98_18650): protein translocase subunit SecD [K03072]
  secF (LZK98_18645): protein translocase subunit SecF [K03074]
  secE (LZK98_15565): preprotein translocase subunit SecE [K03073]
  secY (LZK98_18080): preprotein translocase subunit SecY [K03076]
  yajC (LZK98_18655): preprotein translocase subunit YajC [K03210]
  yidC (LZK98_15120): membrane protein insertase YidC [K03217]
  secA (LZK98_14420): preprotein translocase subunit SecA [K03070; EC 7.4.2.8]
  ftsY (LZK98_13735): signal recognition particle-docking protein FtsY [K03110]
  secB (LZK98_15175): protein-export chaperone SecB [K03071]
  ffh (LZK98_13715): signal recognition particle protein [K03106; EC 3.6.5.4]
  LZK98_08745: twin-arginine translocase TatA/TatE family subunit [K03116]
  tatC (LZK98_08755): twin-arginine translocase subunit TatC [K03118]
  LZK98_00970: conjugal transfer protein TraG [K03205; EC 7.4.2.8]
  LZK98_04640: conjugal transfer protein TraG [K03205; EC 7.4.2.8]
  LZK98_17095: conjugal transfer protein TraG [K03205; EC 7.4.2.8]
  LZK98_17905: conjugal transfer protein TraG [K03205; EC 7.4.2.8]
